L-histidine biosynthesis in Saccharomyces pastorianus

Class: Amino-acid biosynthesis. Proteins placed by automatic annotation (unreviewed entries).

Sub-pathway: L-histidine from 5-phospho-alpha-D-ribose 1-diphosphate
Step 1 of 9: ATP phosphoribosyltransferase (EC 2.4.2.17). Genes: HIS1_1 (GRS66_001390, A0A6C1DQH5), HIS1_2 (GRS66_007106, A0A6C1E7R3)
  1-(5-phospho-beta-D-ribosyl)-ATP + diphosphate = 5-phospho-alpha-D-ribose 1-diphosphate + ATP [RHEA:18473]
Step 3 of 9: phosphoribosyl-AMP cyclohydrolase (EC 3.5.4.19); phosphoribosyl-ATP diphosphatase (EC 3.6.1.31); histidinol dehydrogenase (EC 1.1.1.23). Genes: HIS4 (GRS66_006350, A0A6C1E4K9)
  1-(5-phospho-beta-D-ribosyl)-5'-AMP + H2O = 1-(5-phospho-beta-D-ribosyl)-5-[(5-phospho-beta-D-ribosylamino)methylideneamino]imidazole-4-carboxamide [RHEA:20049]
  1-(5-phospho-beta-D-ribosyl)-ATP + H2O = 1-(5-phospho-beta-D-ribosyl)-5'-AMP + diphosphate + H(+) [RHEA:22828]
  L-histidinol + 2 NAD(+) + H2O = L-histidine + 2 NADH + 3 H(+) [RHEA:20641]
Step 4 of 9: 1-(5-phosphoribosyl)-5-[(5-phosphoribosylamino)methylideneamino]imidazole-4-carboxamide isomerase (EC 5.3.1.16). Genes: HIS6_1 (GRS66_002515, A0A6C1DVH1), HIS6_2 (GRS66_008453, A0A6C1E9C4)
  1-(5-phospho-beta-D-ribosyl)-5-[(5-phospho-beta-D-ribosylamino)methylideneamino]imidazole-4-carboxamide = 5-[(5-phospho-1-deoxy-D-ribulos-1-ylimino)methylamino]-1-(5-phospho-beta-D-ribosyl)imidazole-4-carboxamide [RHEA:15469]
Step 5 of 9: imidazole glycerol-phosphate synthase (EC 4.3.2.10); glutaminase (EC 3.5.1.2). Genes: HIS7_1 (GRS66_000442, A0A6C1DNR6), HIS7_2 (GRS66_006917, A0A6C1E791)
  5-[(5-phospho-1-deoxy-D-ribulos-1-ylimino)methylamino]-1-(5-phospho-beta-D-ribosyl)imidazole-4-carboxamide + L-glutamine = D-erythro-1-(imidazol-4-yl)glycerol 3-phosphate + 5-amino-1-(5-phospho-beta-D-ribosyl)imidazole-4-carboxamide + L-glutamate + H(+) [RHEA:24793]
  L-glutamine + H2O = L-glutamate + NH4(+) [RHEA:15889]
Step 6 of 9: imidazoleglycerol-phosphate dehydratase (EC 4.2.1.19). Genes: HIS3_1 (GRS66_004959, A0A6C1DZV4), HIS3_2 (GRS66_008141, A0A6C1E945)
  D-erythro-1-(imidazol-4-yl)glycerol 3-phosphate = 3-(imidazol-4-yl)-2-oxopropyl phosphate + H2O [RHEA:11040]
Step 8 of 9: histidinol-phosphatase (EC 3.1.3.15). Genes: HIS2_1 (GRS66_001615, A0A6C1DQQ9), HIS2_2 (GRS66_007340, A0A6C1E727)
  L-histidinol phosphate + H2O = L-histidinol + phosphate [RHEA:14465]
